UMP biosynthesis via salvage pathway in Stappia albiluteola

Class: Pyrimidine metabolism. Proteins placed by automatic annotation (unreviewed entries).

Sub-pathway: UMP from uracil
Step 1 of 1: uracil phosphoribosyltransferase (EC 2.4.2.9). Genes: upp (H2509_03815, A0A839ABG6)
  UMP + diphosphate = 5-phospho-alpha-D-ribose 1-diphosphate + uracil [RHEA:13017]
